A KEGG organism pathway
Organism: Emiliania huxleyi (Eukaryotes > Protists > other Eukaryota > Haptophyta)
Projected from a reference pathway through KEGG orthologs, so not all of it need apply to this organism.

## Reaction sequence 1
Step 1: D-Glyceraldehyde 3-phosphate + Pyruvate <=> 1-Deoxy-D-xylulose 5-phosphate. Pyruvate + D-Glyceraldehyde 3-phosphate <=> 1-Deoxy-D-xylulose 5-phosphate + CO2 (R05636, EC 2.2.1.7). Catalysed by 1-deoxy-D-xylulose-5-phosphate synthase: EMIHUDRAFT_440786.
Step 2: 1-Deoxy-D-xylulose 5-phosphate => 2-C-Methyl-D-erythritol 4-phosphate. 2-C-Methyl-D-erythritol 4-phosphate + NADP+ <=> 1-Deoxy-D-xylulose 5-phosphate + NADPH + H+ (R05688, EC 1.1.1.267). Catalysed by 1-deoxy-D-xylulose-5-phosphate reductoisomerase: DXPR1 (EMIHUDRAFT_68547).
Step 3: 2-C-Methyl-D-erythritol 4-phosphate => 4-(Cytidine 5'-diphospho)-2-C-methyl-D-erythritol. 2-C-Methyl-D-erythritol 4-phosphate + CTP <=> 4-(Cytidine 5'-diphospho)-2-C-methyl-D-erythritol + Diphosphate (R05633, EC 2.7.7.60). Catalysed by 2-C-methyl-D-erythritol 4-phosphate cytidylyltransferase: EMIHUDRAFT_443903.
Step 4: 4-(Cytidine 5'-diphospho)-2-C-methyl-D-erythritol => 2-Phospho-4-(cytidine 5'-diphospho)-2-C-methyl-D-erythritol. 4-(Cytidine 5'-diphospho)-2-C-methyl-D-erythritol + ATP <=> 2-Phospho-4-(cytidine 5'-diphospho)-2-C-methyl-D-erythritol + ADP (R05634, EC 2.7.1.148). Catalysed by 4-diphosphocytidyl-2-C-methyl-D-erythritol kinase: EMIHUDRAFT_461009.
Step 5: 2-Phospho-4-(cytidine 5'-diphospho)-2-C-methyl-D-erythritol => 2-C-Methyl-D-erythritol 2,4-cyclodiphosphate. 2-Phospho-4-(cytidine 5'-diphospho)-2-C-methyl-D-erythritol <=> 2-C-Methyl-D-erythritol 2,4-cyclodiphosphate + CMP (R05637, EC 4.6.1.12). Catalysed by 2-C-methyl-D-erythritol 2,4-cyclodiphosphate synthase: EMIHUDRAFT_122012, EMIHUDRAFT_196709.
Step 6: 2-C-Methyl-D-erythritol 2,4-cyclodiphosphate => 1-Hydroxy-2-methyl-2-butenyl 4-diphosphate. 2-C-Methyl-D-erythritol 2,4-cyclodiphosphate + 2 Reduced ferredoxin <=> 1-Hydroxy-2-methyl-2-butenyl 4-diphosphate + H2O + 2 Oxidized ferredoxin (R08689, EC 1.17.7.1). Catalysed by (E)-4-hydroxy-3-methylbut-2-enyl-diphosphate synthase: EMIHUDRAFT_118009, EMIHUDRAFT_442353. Alternatively: 1-Hydroxy-2-methyl-2-butenyl 4-diphosphate + H2O + Oxidized flavodoxin <=> 2-C-Methyl-D-erythritol 2,4-cyclodiphosphate + Reduced flavodoxin (R10859, EC 1.17.7.3). Catalysed by (E)-4-hydroxy-3-methylbut-2-enyl-diphosphate synthase: EMIHUDRAFT_118009, EMIHUDRAFT_442353.
Step 7: 1-Hydroxy-2-methyl-2-butenyl 4-diphosphate => Isopentenyl diphosphate. 1-Hydroxy-2-methyl-2-butenyl 4-diphosphate + 2 Reduced ferredoxin + 2 H+ <=> Isopentenyl diphosphate + 2 Oxidized ferredoxin + H2O (R05884, EC 1.17.7.4). Catalysed by 4-hydroxy-3-methylbut-2-en-1-yl diphosphate reductase: EMIHUDRAFT_112566, HMBPR1 (EMIHUDRAFT_632075).
Step 8: Isopentenyl diphosphate <=> Dimethylallyl diphosphate (R01123, EC 5.3.3.2). Catalysed by isopentenyl-diphosphate Delta-isomerase: EMIHUDRAFT_68652.

## Reaction sequence 2
Step 1: Acetyl-CoA <=> Acetoacetyl-CoA. 2 Acetyl-CoA <=> CoA + Acetoacetyl-CoA (R00238, EC 2.3.1.9). Catalysed by acetyl-CoA C-acetyltransferase: EMIHUDRAFT_429040.
Step 2: Acetoacetyl-CoA + Acetyl-CoA => (S)-3-Hydroxy-3-methylglutaryl-CoA. (S)-3-Hydroxy-3-methylglutaryl-CoA + CoA <=> Acetyl-CoA + H2O + Acetoacetyl-CoA (R01978, EC 2.3.3.10). Catalysed by hydroxymethylglutaryl-CoA synthase: HMGS2 (EMIHUDRAFT_415195), HMGS1 (EMIHUDRAFT_448559), EMIHUDRAFT_462898.
Step 3: (S)-3-Hydroxy-3-methylglutaryl-CoA => (R)-Mevalonate. (R)-Mevalonate + CoA + 2 NADP+ <=> (S)-3-Hydroxy-3-methylglutaryl-CoA + 2 NADPH + 2 H+ (R02082, EC 1.1.1.34). Catalysed by hydroxymethylglutaryl-CoA reductase (NADPH): HMGR2 (EMIHUDRAFT_438210), HMGR3 (EMIHUDRAFT_444446), HMGR1 (EMIHUDRAFT_462270), EMIHUDRAFT_471368.
Step 4: (R)-Mevalonate => (R)-5-Phosphomevalonate. ATP + (R)-Mevalonate <=> ADP + (R)-5-Phosphomevalonate (R02245, EC 2.7.1.36). Catalysed by mevalonate kinase: MVK2 (EMIHUDRAFT_462458), MVK1 (EMIHUDRAFT_468695).
Step 5: (R)-5-Phosphomevalonate => (R)-5-Diphosphomevalonate. ATP + (R)-5-Phosphomevalonate <=> ADP + (R)-5-Diphosphomevalonate (R03245, EC 2.7.4.2). Catalysed by phosphomevalonate kinase: PMVK1 (EMIHUDRAFT_464624).
Step 6: (R)-5-Diphosphomevalonate => Isopentenyl diphosphate. ATP + (R)-5-Diphosphomevalonate <=> ADP + Orthophosphate + Isopentenyl diphosphate + CO2 (R01121, EC 4.1.1.33). Catalysed by diphosphomevalonate decarboxylase: MVD1 (EMIHUDRAFT_445262).
Step 7: Isopentenyl diphosphate <=> Dimethylallyl diphosphate. Reaction R01123 (EMIHUDRAFT_68652), as in step 8 of reaction sequence 1.

## Reaction sequence 3
Step 1: Dimethylallyl diphosphate + Isopentenyl diphosphate => Geranyl diphosphate. Dimethylallyl diphosphate + Isopentenyl diphosphate <=> Diphosphate + Geranyl diphosphate (R01658, EC 2.5.1.1). Catalysed by farnesyl diphosphate synthase: EMIHUDRAFT_415987, EMIHUDRAFT_432696, EMIHUDRAFT_464091; geranylgeranyl diphosphate synthase, type III: EMIHUDRAFT_465220, EMIHUDRAFT_470946; geranylgeranyl diphosphate synthase, type II: EMIHUDRAFT_373222, GGPS (EMIHUDRAFT_443289).
Step 2: Geranyl diphosphate + Isopentenyl diphosphate => trans,trans-Farnesyl diphosphate. Geranyl diphosphate + Isopentenyl diphosphate <=> Diphosphate + trans,trans-Farnesyl diphosphate (R02003, EC 2.5.1.10). Catalysed by farnesyl diphosphate synthase: EMIHUDRAFT_415987, EMIHUDRAFT_432696, EMIHUDRAFT_464091; geranylgeranyl diphosphate synthase, type III: EMIHUDRAFT_465220, EMIHUDRAFT_470946; geranylgeranyl diphosphate synthase, type II: EMIHUDRAFT_373222, GGPS.
Step 3: trans,trans-Farnesyl diphosphate + Isopentenyl diphosphate => Geranylgeranyl diphosphate. trans,trans-Farnesyl diphosphate + Isopentenyl diphosphate <=> Diphosphate + Geranylgeranyl diphosphate (R02061, EC 2.5.1.29). Catalysed by geranylgeranyl diphosphate synthase, type III: EMIHUDRAFT_465220, EMIHUDRAFT_470946; geranylgeranyl diphosphate synthase, type II: EMIHUDRAFT_373222, GGPS.

## Further reactions
  Isopentenyl phosphate => Isopentenyl diphosphate. ATP + Isopentenyl phosphate <=> ADP + Isopentenyl diphosphate (R10093, EC 2.7.4.26). Catalysed by isopentenyl phosphate kinase: EMIHUDRAFT_103456, EMIHUDRAFT_114408.
  1-Hydroxy-2-methyl-2-butenyl 4-diphosphate => Dimethylallyl diphosphate. Dimethylallyl diphosphate + 2 Oxidized ferredoxin + H2O <=> 1-Hydroxy-2-methyl-2-butenyl 4-diphosphate + 2 Reduced ferredoxin + 2 H+ (R08210, EC 1.17.7.4). Catalysed by 4-hydroxy-3-methylbut-2-en-1-yl diphosphate reductase: EMIHUDRAFT_112566, HMBPR1.
  trans,trans-Farnesyl diphosphate => ditrans,polycis-Polyprenyl diphosphate. trans,trans-Farnesyl diphosphate + n Isopentenyl diphosphate <=> ditrans,polycis-Polyprenyl diphosphate + n Diphosphate (R05556, EC 2.5.1.87). Catalysed by ditrans,polycis-polyprenyl diphosphate synthase: EMIHUDRAFT_101820, EMIHUDRAFT_121037; dehydrodolichyl diphosphate syntase complex subunit NUS1: EMIHUDRAFT_432921.
  (2E,6E)-Farnesol => trans,trans-Farnesyl phosphate. (2E,6E)-Farnesol + CTP <=> trans,trans-Farnesyl phosphate + CDP (R09849, EC 2.7.1.216). Catalysed by farnesol kinase: EMIHUDRAFT_369009, EMIHUDRAFT_436338.
  trans,trans-Farnesyl diphosphate => S-Farnesyl protein. trans,trans-Farnesyl diphosphate + Protein-cysteine <=> S-Farnesyl protein + Diphosphate (R09844, EC 2.5.1.58). Catalysed by protein farnesyltransferase subunit beta: EMIHUDRAFT_61152; protein farnesyltransferase/geranylgeranyltransferase type-1 subunit alpha: EMIHUDRAFT_197718, EMIHUDRAFT_54874.
  S-Farnesyl protein => Protein C-terminal S-farnesyl-L-cysteine. S-Farnesyl protein + H2O <=> Protein C-terminal S-farnesyl-L-cysteine + Peptide (R09845, EC 3.4.24.84). Catalysed by STE24 endopeptidase: EMIHUDRAFT_426446; intramembrane prenyl-peptidase: EMIHUDRAFT_47218, EMIHUDRAFT_47221.
  Protein C-terminal S-farnesyl-L-cysteine => Protein C-terminal S-farnesyl-L-cysteine methyl ester. S-Adenosyl-L-methionine + Protein C-terminal S-farnesyl-L-cysteine <=> S-Adenosyl-L-homocysteine + Protein C-terminal S-farnesyl-L-cysteine methyl ester (R04496, EC 2.1.1.100). Catalysed by protein-S-isoprenylcysteine O-methyltransferase: EMIHUDRAFT_235099.
  Protein C-terminal S-farnesyl-L-cysteine methyl ester => Protein C-terminal S-farnesyl-L-cysteine. Protein C-terminal S-farnesyl-L-cysteine + Methanol <=> Protein C-terminal S-farnesyl-L-cysteine methyl ester + H2O (R09846, EC 3.1.1.-). Catalysed by prenylcysteine alpha-carboxyl methylesterase: EMIHUDRAFT_234526, EMIHUDRAFT_463909.
  Farnesylcysteine => 2-trans,6-trans-Farnesal. Farnesylcysteine + Oxygen + H2O <=> 2-trans,6-trans-Farnesal + L-Cysteine + Hydrogen peroxide (R09562, EC 1.8.3.5, 1.8.3.6). Catalysed by prenylcysteine oxidase / farnesylcysteine lyase: EMIHUDRAFT_109080.
  Geranylgeranyl diphosphate => Phytyl diphosphate. Geranylgeranyl diphosphate + 3 H+ + 3 NADPH <=> Phytyl diphosphate + 3 NADP+ (R02063, EC 1.3.1.83). Catalysed by geranylgeranyl diphosphate/geranylgeranyl-bacteriochlorophyllide a reductase: EMIHUDRAFT_432259.

## Compounds on the reference map, across all species
Pyruvate; Acetyl-CoA; D-Glyceraldehyde 3-phosphate; Isopentenyl diphosphate; Dimethylallyl diphosphate; Acetoacetyl-CoA; Geranyl diphosphate; Geranylgeranyl diphosphate; (S)-3-Hydroxy-3-methylglutaryl-CoA; (R)-Mevalonate; trans,trans-Farnesyl diphosphate; (R)-5-Phosphomevalonate; (2E,6E)-Farnesol; (R)-5-Diphosphomevalonate; all-trans-Hexaprenyl diphosphate; cis-1,4-Polyisoprene; 2-trans,6-trans-Farnesal; all-trans-Nonaprenyl diphosphate; all-trans-Octaprenyl diphosphate; all-trans-Heptaprenyl diphosphate; all-trans-Pentaprenyl diphosphate; Protein C-terminal S-farnesyl-L-cysteine; di-trans,poly-cis-Undecaprenyl diphosphate; Protein C-terminal S-farnesyl-L-cysteine methyl ester; Phytyl diphosphate; ditrans,polycis-Polyprenyl diphosphate; Polyprenol; 2-C-Methyl-D-erythritol 4-phosphate; 4-(Cytidine 5'-diphospho)-2-C-methyl-D-erythritol; 2-Phospho-4-(cytidine 5'-diphospho)-2-C-methyl-D-erythritol; 1-Deoxy-D-xylulose 5-phosphate; 2-C-Methyl-D-erythritol 2,4-cyclodiphosphate; 1-Hydroxy-2-methyl-2-butenyl 4-diphosphate; Isoprene; 2-cis,6-trans-Farnesyl diphosphate; all-trans-Decaprenyl diphosphate; trans,octacis-Decaprenyl diphosphate; Farnesylcysteine; 2-cis,6-cis-Farnesyl diphosphate; tritrans,heptacis-Undecaprenyl diphosphate; trans,polycis-Polyprenyl diphosphate; S-Farnesyl protein; trans,trans-Farnesyl phosphate; Isopentenyl phosphate; (R)-Mevalonate 3-phosphate; (R)-Mevalonate 3,5-bisphosphate; trans-Anhydromevalonate 5-phosphate

Name of this pathway: Terpenoid backbone biosynthesis - Emiliania huxleyi
KEGG pathway ehx00900
Class: Metabolism > Metabolism of terpenoids and polyketides

Terpenoids, also known as isoprenoids, are a large class of natural products consisting of isoprene (C5) units. There are two biosynthetic pathways, the mevalonate pathway and the non-mevalonate pathway or the MEP/DOXP pathway, for the terpenoid building blocks: isopentenyl diphosphate (IPP) and dimethylallyl diphosphate (DMAPP). The action of prenyltransferases then generates higher-order building blocks: geranyl diphosphate (GPP), farsenyl diphosphate (FPP), and geranylgeranyl diphosphate (GGPP), which are the precursors of monoterpenoids (C10), sesquiterpenoids (C15), and diterpenoids (C20), respectively. Condensation of these building blocks gives rise to the precursors of sterols (C30) and carotenoids (C40). The MEP/DOXP pathway is absent in higher animals and fungi, but in green plants the MEP/DOXP and mevalonate pathways co-exist in separate cellular compartments. The MEP/DOXP pathway, operating in the plastids, is responsible for the formation of essential oil monoterpenes and linalyl acetate, some sesquiterpenes, diterpenes, and carotenoids and phytol. The mevalonate pathway, operating in the cytosol, gives rise to triterpenes, sterols, and most sesquiterpenes.

## Modules complete in this genome
  C10-C20 isoprenoid biosynthesis, bacteria (M00364)
  C10-C20 isoprenoid biosynthesis, non-plant eukaryotes (M00367)
  C5 isoprenoid biosynthesis, mevalonate pathway (M00095)
  C5 isoprenoid biosynthesis, non-mevalonate pathway (M00096)

## Related pathways
  Glycolysis / Gluconeogenesis; Steroid biosynthesis; Ubiquinone and other terpenoid-quinone biosynthesis; Cysteine and methionine metabolism; N-Glycan biosynthesis
